One subsystem of EMBL GEMs Bacillus shackletonii LMG 18435, a genome-scale metabolic model of Bacillus shackletonii LMG 18435: 14 reactions and 22 genes.
The model file names no subsystems; reactions are grouped by the subsystem or pathway that their identifiers have in BiGG, VMH, KEGG or MetaCyc, so a group may be only a fragment of its pathway.

1. Aspartate kinase, EC 2.7.2.4
   L-Aspartate + ATP ⇌ 4-Phospho-L-aspartate + ADP  (cytosol)
   Genes: WP_055740360.1 or WP_055741172.1

2. Aspartate-semialdehyde dehydrogenase, EC 1.2.1.11
   L-Aspartate 4-semialdehyde + Nicotinamide adenine dinucleotide phosphate + Phosphate ⇌ 4-Phospho-L-aspartate + H+ + Nicotinamide adenine dinucleotide phosphate - reduced  (cytosol)
   Genes: WP_055740361.1

3. L-allo-threonine dehydrogenase, EC 1.1.1.381
   L-Allo-threonine + Nicotinamide adenine dinucleotide phosphate ⇌ L-2-Amino-3-oxobutanoate + H+ + Nicotinamide adenine dinucleotide phosphate - reduced  (cytosol)
   Genes: WP_055738472.1 or WP_055739352.1

4. Homoserine dehydrogenase (NADPH), EC 1.1.1.3
   L-Homoserine + Nicotinamide adenine dinucleotide phosphate ⇌ L-Aspartate 4-semialdehyde + H+ + Nicotinamide adenine dinucleotide phosphate - reduced  (cytosol)
   Genes: WP_055738746.1 or WP_055741962.1

5. Dihydrodipicolinate synthase
   L-Aspartate 4-semialdehyde + Pyruvate → 2,3-Dihydrodipicolinate + H+ + 2 H2O  (cytosol)
   Genes: WP_055738593.1 or WP_055740359.1 or WP_055740990.1

6. Dihydrodipicolinate reductase (NADPH), EC 1.3.1.26
   2,3-Dihydrodipicolinate + H+ + Nicotinamide adenine dinucleotide phosphate - reduced → Nicotinamide adenine dinucleotide phosphate + 2,3,4,5-Tetrahydrodipicolinate  (cytosol)
   Genes: WP_055739457.1

7. Tetrahydrodipicolinate succinylase, EC 2.3.1.117
   H2O + Succinyl-CoA + 2,3,4,5-Tetrahydrodipicolinate → Coenzyme A + N-Succinyl-2-L-amino-6-oxoheptanedioate  (cytosol)
   Genes: WP_055738805.1

8. Succinyldiaminopimelate transaminase, EC 2.6.1.17
   2-Oxoglutarate + N-Succinyl-LL-2,6-diaminoheptanedioate ⇌ L-Glutamate + N-Succinyl-2-L-amino-6-oxoheptanedioate  (cytosol)
   Genes: WP_055739697.1 or WP_055742269.1

9. Homoserine kinase, EC 2.7.1.39
   ATP + L-Homoserine → ADP + H+ + O-Phospho-L-homoserine  (cytosol)
   Genes: WP_055741964.1

10. Threonine synthase, EC 4.2.3.1
   H2O + O-Phospho-L-homoserine → Phosphate + L-Threonine  (cytosol)
   Genes: WP_055741963.1

11. Succinyl-diaminopimelate desuccinylase, EC 3.5.1.18
   H2O + N-Succinyl-LL-2,6-diaminoheptanedioate → LL-2,6-Diaminoheptanedioate + Succinate  (cytosol)
   Genes: WP_055738984.1 or WP_055741557.1

12. Diaminopimelate epimerase, EC 5.1.1.7
   LL-2,6-Diaminoheptanedioate ⇌ Meso-2,6-Diaminoheptanedioate  (cytosol)
   Genes: WP_055741208.1

13. Diaminopimelate decarboxylase, EC 4.1.1.20
   Meso-2,6-Diaminoheptanedioate + H+ → CO2 + L-Lysine  (cytosol)
   Genes: WP_055739386.1 or WP_055739785.1

14. Lysine decarboxylase, EC 4.1.1.18
   H+ + L-Lysine → 1,5-Diaminopentane + CO2  (cytosol)
   Genes: WP_055741659.1

Genes: WP_055740361.1, WP_055740360.1, WP_055741172.1, WP_055738472.1, WP_055739352.1, WP_055739386.1, WP_055739785.1, WP_055741208.1, WP_055739457.1, WP_055738593.1, WP_055740359.1, WP_055740990.1, WP_055738746.1, WP_055741962.1, WP_055741964.1, WP_055741659.1, WP_055738984.1, WP_055741557.1, WP_055739697.1, WP_055742269.1, WP_055738805.1, WP_055741963.1

Subsystem: Threonine and Lysine Metabolism